One subsystem of EMBL GEMs Glaciibacter superstes DSM 21135, a genome-scale metabolic model of Glaciibacter superstes DSM 21135: 10 reactions and 12 genes.
The model file names no subsystems; reactions are grouped by the subsystem or pathway that their identifiers have in BiGG, VMH, KEGG or MetaCyc, so a group may be only a fragment of its pathway.

reaction | equation | compartment | EC | gene rule | PMID
Acetate kinase | Acetate + ATP <=> Acetyl phosphate + ADP | cytosol | 2.7.2.15 | WP_022885887.1 | -
Phosphotransacetylase | Acetyl-CoA + Phosphate <=> Acetyl phosphate + CoA | cytosol | 2.3.1.8 | WP_022885888.1 | -
Acetyl-CoA synthetase | Acetate + ATP + CoA => Acetyl-CoA + AMP + Diphosphate | cytosol | 6.2.1.1 | WP_022886815.1 or WP_026851415.1 | -
Acetaldehyde dehydrogenase (acetylating) | Acetaldehyde + CoA + NAD+ <=> Acetyl-CoA + H+ + NADH | cytosol | 1.2.1.10 | WP_084696958.1 | -
(S)-Malate:(acceptor) oxidoreductase | FAD + L-Malate => FADH2 + Oxaloacetate | cytosol | 1.1.5.4 | WP_022885859.1 | -
Oxaloacetate decarboxylase | H+ + Oxaloacetate => CO2 + Pyruvate | cytosol | 4.1.1.3 | WP_022885571.1 | -
Pyruvate decarboxylase | H+ + Pyruvate => Acetaldehyde + CO2 | cytosol | 4.1.1.1 | WP_022887529.1 | -
Alcohol dehydrogenase  reverse rxn  acetaldehyde   ethanol | Acetaldehyde + H+ + NADH => Ethanol + NAD+ | cytosol | 1.1.1.71 | WP_022883520.1 or WP_022886857.1 | -
Alcohol dehydrogenase (ethanol) | Ethanol + NAD+ <=> Acetaldehyde + H+ + NADH | cytosol | 1.1.1.71 | WP_022883520.1 or WP_022884598.1 or WP_022886857.1 | -
D-Lactaldehyde NAD+ oxidoreductase (glutathione-formylating) | Reduced glutathione + D-Lactaldehyde + NAD+ <=> H+ + (R)-S-Lactoylglutathione + NADH | cytosol | - | WP_084697064.1 | -

Subsystem: Pyruvate metabolism